# Protein homeostasis > ubiquitin-proteasome system > N-degron pathways > Arg/N-degron pathway > Arg/N-recognin activities > type-I-residues E3 ubiquitin ligase (PRT6)

Organism: Hordeum vulgare
Source: MapMan bin assignment (PLAZA 5.0)

Genes assigned to this bin (2):
- Horvu_MOREX_3H01G076700
- Horvu_MOREX_3H01G078200

Identifier: 19.2.1.2.2.1
Parent bin: Protein homeostasis > ubiquitin-proteasome system > N-degron pathways > Arg/N-degron pathway > Arg/N-recognin activities
